# RNA biosynthesis > transcriptional regulation > transcription factor (EIL)

Organism: Tripterygium wilfordii
Source: MapMan bin assignment (PLAZA 5.0)

Genes assigned to this bin (7):
TWI15G0036, TWI63G1341, TWI60G0275, TWI38G2026, TWI32G0588, TWI79G1590, TWI75G1647

Identifier: 15.5.11
Parent bin: RNA biosynthesis > transcriptional regulation
